One subsystem of EMBL GEMs Sphingomonas pituitosa NBRC 102491, a genome-scale metabolic model of Sphingomonas pituitosa NBRC 102491: 3 reactions and 4 genes.
The model file names no subsystems; reactions are grouped by the subsystem or pathway that their identifiers have in BiGG, VMH, KEGG or MetaCyc, so a group may be only a fragment of its pathway.

1. Glutamine synthetase, EC 6.3.1.2
   ATP + L-Glutamate + Ammonium -> ADP + L-Glutamine + H+ + Phosphate  (cytosol)
   Genes: WP_066719114.1

2. Glutamate synthase (NADPH), EC 1.4.1.13
   2-Oxoglutarate + L-Glutamine + H+ + NADPH -> 2 L-Glutamate + NADP+  (cytosol)
   Genes: WP_066721181.1 and WP_066721187.1

3. Glutamate dehydrogenase  NAD, EC 1.4.1.4
   L-Glutamate + H2O + NAD+ -> 2-Oxoglutarate + H+ + NADH + Ammonium  (cytosol)
   Genes: WP_066726186.1

Subsystem: Glutamate metabolism